Organism: Prunus persica
Source: PlantRegMap
Method: promoter motif matches that lie in conserved elements or pass the FunTFBS conservation filter

Targets with a functional binding site (FunTFBS) (3):
Prupe.5G200300, Prupe.1G482800, Prupe.2G277800

Targets with a motif in a conserved element (24):
Prupe.1G003000, Prupe.1G074800, Prupe.2G115500, Prupe.2G163900, Prupe.3G054000, Prupe.3G069400, Prupe.3G188000, Prupe.4G021200, Prupe.5G029900, Prupe.5G080400, Prupe.5G124500, Prupe.5G152800, Prupe.5G187100, Prupe.5G224100, Prupe.6G032800, Prupe.6G081300, Prupe.6G256200, Prupe.6G322100, Prupe.6G357800, Prupe.7G011300, Prupe.7G079000, Prupe.8G240600, Prupe.8G247100, Prupe.I005700

Regulon: Prupe.8G228700 targets
